Inositol phosphate metabolism - Leifsonia sp. PS1209
KEGG pathway leif00562
Organism: Leifsonia sp. PS1209 (Prokaryotes > Bacteria > Actinomycetota > Leifsonia)
Genes are placed on KEGG's reference pathway by orthology. The organism may not use every step.
Only part of this genome's gene assignments is listed here.
Class: Metabolism > Carbohydrate metabolism

Reactions
1-Phosphatidyl-D-myo-inositol => Inositol 1-phosphate. 1-Phosphatidyl-D-myo-inositol + H2O <=> Inositol 1-phosphate + 1,2-Diacyl-sn-glycerol (R03332, EC 3.1.4.3). Catalysed by phospholipase C: HF024_07760.
2,4,6/3,5-Pentahydroxycyclohexanone <=> 3D-3,5/4-Trihydroxycyclohexane-1,2-dione. 2,4,6/3,5-Pentahydroxycyclohexanone <=> 3D-3,5/4-Trihydroxycyclohexane-1,2-dione + H2O (R02782, EC 4.2.1.44). Catalysed by inosose dehydratase: HF024_12465.
3D-3,5/4-Trihydroxycyclohexane-1,2-dione => 5-Deoxy-D-glucuronate. 3D-3,5/4-Trihydroxycyclohexane-1,2-dione + H2O <=> 5-Deoxy-D-glucuronate (R08603, EC 3.7.1.22). Catalysed by 3D-(3,5/4)-trihydroxycyclohexane-1,2-dione acylhydrolase (decyclizing): iolD (HF024_12470).
5-Deoxy-D-glucuronate <=> 2-Deoxy-5-keto-D-gluconic acid (R08503, EC 5.3.1.30). Catalysed by 5-deoxy-glucuronate isomerase: iolB (HF024_12475).
2-Deoxy-5-keto-D-gluconic acid => 2-Deoxy-5-keto-D-gluconic acid 6-phosphate. 2-Deoxy-5-keto-D-gluconic acid + ATP <=> 2-Deoxy-5-keto-D-gluconic acid 6-phosphate + ADP (R05661, EC 2.7.1.92). Catalysed by 5-dehydro-2-deoxygluconokinase: iolC (HF024_12490).
3-Oxopropanoate => Acetyl-CoA. 3-Oxopropanoate + CoA + NAD+ <=> Acetyl-CoA + CO2 + NADH + H+ (R00705, EC 1.2.1.18, 1.2.1.27). Catalysed by malonate-semialdehyde dehydrogenase (acetylating) / methylmalonate-semialdehyde dehydrogenase: HF024_12315, HF024_12480.
3-Oxopropanoate => Acetyl-CoA. 3-Oxopropanoate + CoA + NADP+ <=> Acetyl-CoA + CO2 + NADPH + H+ (R00706, EC 1.2.1.18). Catalysed by malonate-semialdehyde dehydrogenase (acetylating) / methylmalonate-semialdehyde dehydrogenase: HF024_12315, HF024_12480.
Glycerone phosphate => D-Glyceraldehyde 3-phosphate. D-Glyceraldehyde 3-phosphate <=> Glycerone phosphate (R01015, EC 5.3.1.1). Catalysed by triosephosphate isomerase (TIM): HF024_10380.
